A KEGG organism pathway
Organism: Mycobacteroides abscessus subsp. massiliense CCUG 48898 = JCM 15300 (Prokaryotes > Bacteria > Actinomycetota > Mycobacteroides)
The steps and any description are KEGG's general ones. This genome's genes are matched to them by orthology.

Reactions:
  2-Hydroxy-2,4-pentadienoate => 4-Hydroxy-2-oxopentanoate. 2-Hydroxy-2,4-pentadienoate + H2O <=> 4-Hydroxy-2-oxopentanoate (R02601, EC 4.2.1.80). Catalysed by 2-keto-4-pentenoate hydratase: MMASJCM_0613.
  4-Hydroxy-2-oxopentanoate => Pyruvate + Acetaldehyde. Acetaldehyde + Pyruvate <=> 4-Hydroxy-2-oxopentanoate (R00750, EC 4.1.3.39). Catalysed by 4-hydroxy 2-oxovalerate aldolase: MMASJCM_0615.
  Acetaldehyde => Acetyl-CoA. Acetaldehyde + CoA + NAD+ <=> Acetyl-CoA + NADH + H+ (R00228, EC 1.2.1.10). Catalysed by acetaldehyde dehydrogenase: MMASJCM_0614.

The pathway described above: Dioxin degradation - Mycobacteroides abscessus subsp. massiliense CCUG 48898 = JCM 15300
KEGG pathway mabl00621
Class: Metabolism > Xenobiotics biodegradation and metabolism

Dioxins and dioxin-like compounds, including PCDDs, PCDFs and PCBs, are persistent organic pollutants (POPs) that are resistant to environmental degradation. However, POPs can be degraded by certain microorganisms with acquisition of a novel set of enzymes, such as biphenyl degradation by Paraburkholderia xenovorans LB400 involving four novel enzymes encoded in operon-like structures. DDT, another POP, and carbazol are also known to be degraded in similar pathways.
